Organism: Malus domestica
Source: MapMan bin assignment (PLAZA 5.0)

Genes assigned to this bin (76):
MD00G1091600, MD02G1002900, MD02G1013000, MD02G1036600, MD02G1122500, MD03G1214400, MD03G1260300, MD04G1001200, MD04G1001300, MD04G1066000, MD04G1173100, MD04G1217700, MD05G1021200, MD05G1126800, MD05G1179200, MD05G1229400, MD05G1249500, MD05G1293800, MD05G1338300, MD05G1356400, MD06G1165800, MD06G1175200, MD06G1176700, MD06G1230500, MD07G1138800,
MD08G1061200, MD08G1200300, MD09G1024000, MD09G1025800, MD09G1034900, MD09G1076200, MD09G1155800, MD09G1236700, MD10G1021900, MD10G1130000, MD10G1130300, MD10G1168800, MD10G1208700, MD10G1229900, MD10G1271100, MD10G1293400, MD10G1329500, MD11G1033300, MD11G1034000, MD11G1229400, MD11G1280600, MD12G1017800, MD12G1186500, MD12G1234900, MD13G1068700,
MD13G1153300, MD13G1197700, MD13G1231300, MD13G1266700, MD13G1286000, MD14G1015800, MD14G1171600, MD14G1182000, MD14G1182900, MD14G1235100, MD15G1006000, MD15G1052200, MD15G1060300, MD15G1146100, MD15G1159900, MD15G1236700, MD15G1266800, MD15G1387500, MD16G1091900, MD16G1153700, MD16G1197600, MD16G1235800, MD16G1266900, MD17G1023300, MD17G1183600,
MD17G1266600

MapMan bin: Protein modification > phosphorylation > TKL protein kinase superfamily > protein kinase (MAP3K-RAF)
Identifier: 18.4.1.30
Parent bin: Protein modification > phosphorylation > TKL protein kinase superfamily
